Organism: Arachidicoccus soli. Proteins placed by automatic annotation (unreviewed entries).

Sub-pathway: IMP from 5-formamido-1-(5-phospho-D-ribosyl)imidazole-4-carboxamide
Step 1 of 1: IMP cyclohydrolase (EC 3.5.4.10); phosphoribosylaminoimidazolecarboxamide formyltransferase (EC 2.1.2.3). Genes: purH (D6B99_10015, A0A386HRK2)
  IMP + H2O = 5-formamido-1-(5-phospho-D-ribosyl)imidazole-4-carboxamide [RHEA:18445]
  (6R)-10-formyltetrahydrofolate + 5-amino-1-(5-phospho-beta-D-ribosyl)imidazole-4-carboxamide = 5-formamido-1-(5-phospho-D-ribosyl)imidazole-4-carboxamide + (6S)-5,6,7,8-tetrahydrofolate [RHEA:22192]

Sub-pathway: N(1)-(5-phospho-D-ribosyl)glycinamide from 5-phospho-alpha-D-ribose 1-diphosphate
Step 2 of 2: phosphoribosylamine--glycine ligase (EC 6.3.4.13). Genes: purD (D6B99_16945, A0A386HUJ9)
  5-phospho-beta-D-ribosylamine + glycine + ATP = N(1)-(5-phospho-beta-D-ribosyl)glycinamide + ADP + phosphate + H(+) [RHEA:17453]

Sub-pathway: N(2)-formyl-N(1)-(5-phospho-D-ribosyl)glycinamide from N(1)-(5-phospho-D-ribosyl)glycinamide (10-formyl THF route)
Step 1 of 1: phosphoribosylglycinamide formyltransferase 1 (EC 2.1.2.2). Genes: purN (D6B99_00490, A0A386HL37)
  N(1)-(5-phospho-beta-D-ribosyl)glycinamide + (6R)-10-formyltetrahydrofolate = N(2)-formyl-N(1)-(5-phospho-beta-D-ribosyl)glycinamide + (6S)-5,6,7,8-tetrahydrofolate + H(+) [RHEA:15053]

Sub-pathway: 5-amino-1-(5-phospho-D-ribosyl)imidazole from N(2)-formyl-N(1)-(5-phospho-D-ribosyl)glycinamide
Step 1 of 2: phosphoribosylformylglycinamidine synthase (EC 6.3.5.3). Genes: purS (D6B99_00990, A0A386HLC6), purL (D6B99_15805, A0A386HSM0)
  N(2)-formyl-N(1)-(5-phospho-beta-D-ribosyl)glycinamide + L-glutamine + ATP + H2O = 2-formamido-N(1)-(5-O-phospho-beta-D-ribosyl)acetamidine + L-glutamate + ADP + phosphate + H(+) [RHEA:17129]
Step 1 of 2: phosphoribosylformylglycinamidine synthase (EC 6.3.5.3); glutaminase (EC 3.5.1.2). Genes: purQ (D6B99_14175, A0A386HRR4)
  N(2)-formyl-N(1)-(5-phospho-beta-D-ribosyl)glycinamide + L-glutamine + ATP + H2O = 2-formamido-N(1)-(5-O-phospho-beta-D-ribosyl)acetamidine + L-glutamate + ADP + phosphate + H(+) [RHEA:17129]
  L-glutamine + H2O = L-glutamate + NH4(+) [RHEA:15889]
Step 2 of 2: phosphoribosylformylglycinamidine cyclo-ligase (EC 6.3.3.1). Genes: D6B99_14145 (A0A386HSG0)
  2-formamido-N(1)-(5-O-phospho-beta-D-ribosyl)acetamidine + ATP = 5-amino-1-(5-phospho-beta-D-ribosyl)imidazole + ADP + phosphate + H(+) [RHEA:23032]

Sub-pathway: 5-amino-1-(5-phospho-D-ribosyl)imidazole-4-carboxylate from 5-amino-1-(5-phospho-D-ribosyl)imidazole (N5-CAIR route)
Step 1 of 2: 5-(carboxyamino)imidazole ribonucleotide synthase (EC 6.3.4.18). Genes: purK (D6B99_15200, A0A386HT48)
  5-amino-1-(5-phospho-beta-D-ribosyl)imidazole + hydrogencarbonate + ATP = 5-carboxyamino-1-(5-phospho-D-ribosyl)imidazole + ADP + phosphate + 2 H(+) [RHEA:19317]
Step 2 of 2: 5-(carboxyamino)imidazole ribonucleotide mutase (EC 5.4.99.18). Genes: purE (D6B99_13280, A0A386HS68)
  5-carboxyamino-1-(5-phospho-D-ribosyl)imidazole + H(+) = 5-amino-1-(5-phospho-D-ribosyl)imidazole-4-carboxylate [RHEA:13193]

Sub-pathway: 5-amino-1-(5-phospho-D-ribosyl)imidazole-4-carboxamide from 5-amino-1-(5-phospho-D-ribosyl)imidazole-4-carboxylate
Step 1 of 2: phosphoribosylaminoimidazolesuccinocarboxamide synthase (EC 6.3.2.6). Genes: purC (D6B99_00600, A0A386HKU6)
  5-amino-1-(5-phospho-D-ribosyl)imidazole-4-carboxylate + L-aspartate + ATP = (2S)-2-[5-amino-1-(5-phospho-beta-D-ribosyl)imidazole-4-carboxamido]succinate + ADP + phosphate + 2 H(+) [RHEA:22628]
Step 2 of 2: adenylosuccinate lyase (EC 4.3.2.2). Genes: D6B99_02550 (A0A386HLP9)
  N(6)-(1,2-dicarboxyethyl)-AMP = fumarate + AMP [RHEA:16853]
  (2S)-2-[5-amino-1-(5-phospho-beta-D-ribosyl)imidazole-4-carboxamido]succinate = 5-amino-1-(5-phospho-beta-D-ribosyl)imidazole-4-carboxamide + fumarate [RHEA:23920]

Sub-pathway: formate from 10-formyl-5,6,7,8-tetrahydrofolate
Step 1 of 1: formyltetrahydrofolate deformylase (EC 3.5.1.10). Genes: purU (D6B99_16745, A0A386HTH5)
  (6R)-10-formyltetrahydrofolate + H2O = (6S)-5,6,7,8-tetrahydrofolate + formate + H(+) [RHEA:19833]

Pathway: IMP biosynthesis via de novo pathway (purine metabolism) in Arachidicoccus soli.
